Organism: Carpinus fangiana
Source: MapMan bin assignment (PLAZA 5.0)

Genes assigned to this bin (3):
- Cfa005524
- Cfa015999
- Cfa008934

MapMan bin: Vesicle trafficking > ER export trafficking > protein cargo receptor activities > P24 GPI-anchor protein cargo receptor complex > component p24-delta
Identifier: 22.1.2.1.2
Parent bin: Vesicle trafficking > ER export trafficking > protein cargo receptor activities > P24 GPI-anchor protein cargo receptor complex
